Organism: Clostridium sulfidigenes. Proteins placed by automatic annotation (unreviewed entries).

Other members. Genes: IO99_02745 (A0A084JHB1), IO99_01490 (A0A084JIS9)

Pathway: L-methionine biosynthesis via salvage pathway (amino-acid biosynthesis) in Clostridium sulfidigenes.
